Purine salvage in Paroceanicella profunda D4M1

Genome GCF_005887635.2 (Alphaproteobacteria); 4 of 5 orthologous groups present.

- XapA, Purine nucleoside phosphorylase (COG0005; EC 2.4.2.1): FDP22_RS09365 (WP_138571984.1, 290 aa), FDP22_RS20050 (WP_138577987.1, 258 aa)
- Apt, Adenine/guanine phosphoribosyltransferases (COG0503; EC 2.4.2.7): FDP22_RS05400 (WP_239031873.1, 227 aa), FDP22_RS09370 (WP_138571983.1, 179 aa), FDP22_RS16535 (WP_239031808.1, 213 aa)
- HptA, Hypoxanthine-guanine phosphoribosyltransferase (COG0634; EC 2.4.2.8): FDP22_RS14575 (WP_138578167.1, 185 aa)
- Hpt1, Hypoxanthine phosphoribosyltransferase (COG2236; EC  2.4.2.8;EC 2.4.2.22): FDP22_RS17440 (WP_138575954.1, 167 aa)
Not found in this genome: DeoD (COG0813)
